Organism: Pelagimonas phthalicica. Proteins placed by automatic annotation (unreviewed entries).

Member: apolipoprotein N-acyltransferase (EC 2.3.1.269). Genes: lnt_1 (TRP8649_04309, A0A238JHL9), lnt_2 (TRP8649_04588, A0A238JJQ4)
  N-terminal S-1,2-diacyl-sn-glyceryl-L-cysteinyl-[lipoprotein] + a glycerophospholipid = N-acyl-S-1,2-diacyl-sn-glyceryl-L-cysteinyl-[lipoprotein] + a 2-acyl-sn-glycero-3-phospholipid + H(+) [RHEA:48228]

Pathway: lipoprotein biosynthesis (N-acyl transfer) (protein modification) in Pelagimonas phthalicica.
